L-valine degradation in Kitasatospora cheerisanensis KCTC 2395

Class: Amino-acid degradation. Proteins placed by automatic annotation (unreviewed entries).

Member: valine dehydrogenase (NAD(+)) (EC 1.4.1.23). Genes: KCH_41230 (A0A066YSX4)
  L-valine + NAD(+) + H2O = 3-methyl-2-oxobutanoate + NH4(+) + NADH + H(+) [RHEA:30763]
